Type II secretion/Type IV pili in Alkalihalobacillus sp. LMS39

Genome GCF_022812285.1 (Bacilli); 8 of 27 orthologous groups present.

- GspE, Type II secretion system/type IV pilus assembly ATPase GspE/PulE/PilB (COG2804): MM271_RS09880 (WP_243533549.1, 347 aa), MM271_RS19265 (WP_243529063.1, 551 aa)
- GspF, Type II secretion system/type IV pilus membrane platform protein GspF/PulF/PilC (COG1459): MM271_RS09885 (WP_243533551.1, 344 aa), MM271_RS19255 (WP_243529061.1, 403 aa)
- GspL, Type II secretion system/type IV pilus alignment protein GspL/PulL/PilM (COG4972): MM271_RS19230 (WP_243529054.1, 330 aa)
- GspM, Type II secretion system/type IV pilus alignment protein GspM/PulM/PilN (COG3166): MM271_RS19225 (WP_243529052.1, 194 aa)
- GspO, Type II secretion system/type IV prepilin peptidase GspO/PulO/PilD (COG1989): MM271_RS19235 (WP_243529055.1, 250 aa)
- GspO, Type II secretion system/type IV prepilin peptidase GspO/PulO/PilD (COG2165): MM271_RS09900 (WP_243533557.1, 111 aa)
- PilT, Type IV pilus retraction ATPase PilT/PilU (COG2805): MM271_RS19260 (WP_279390769.1, 346 aa)
- PilV, Type IV pilus minor pilin/pseudopilin PilV (COG4967): MM271_RS19280 (WP_243529068.1, 169 aa)
Not found in this genome: EpsS (COG6003), FimT (COG4970), GspC (COG3031), GspD (COG1450), GspN (COG6001), GspS (COG6002), ComE (COG4796), PulJ (COG4795), PilO (COG3167), FimV (COG3170), PilA (COG4969), PilE (COG4968), PilF (COG3063), PilJ (COG6004), PilW (COG4966), PilX (COG4726), PilY1 (COG3419), PilX2 (COG6006), PilY2 (COG6005)
